Organism: Setaria italica
Source: MapMan bin assignment (PLAZA 5.0)

SulP family (12):
Seita.9G532700, Seita.5G243200, Seita.9G506300, Seita.9G505800, Seita.4G032500, Seita.6G141000, Seita.9G184500, Seita.9G154400, Seita.7G265500, Seita.9G506200, Seita.2G147900, Seita.5G298500

Metal cation transporter (8):
Seita.4G263200, Seita.7G056800, Seita.3G367300, Seita.9G171400, Seita.2G100300, Seita.1G098100, Seita.9G497200, Seita.2G100400

Potassium cation transporter (29):
Seita.1G175000 Seita.1G307200 Seita.2G129100 Seita.2G192700 Seita.2G224400 Seita.2G327100 Seita.2G427100 Seita.2G432200 Seita.4G119700 Seita.4G209800 Seita.4G266200 Seita.5G168000 Seita.5G439500 Seita.5G441200 Seita.5G444100 Seita.6G027600 Seita.6G205800 Seita.7G082300 Seita.7G082600 Seita.7G082700 Seita.7G082800 Seita.7G232600 Seita.7G235500 Seita.9G182300 Seita.9G182400
Seita.9G182500 Seita.9G182600 Seita.9G412000 Seita.J004400

NCS-1 family (2):
Seita.1G265400, Seita.1G265600

NCS-2 family (14):
Seita.1G316400, Seita.2G153000, Seita.2G174800, Seita.2G193900, Seita.2G318900, Seita.3G284700, Seita.3G369300, Seita.5G325700, Seita.5G388000, Seita.6G132400, Seita.6G149300, Seita.9G030300, Seita.9G069900, Seita.9G131100

AAAP family (70):
Seita.1G001100, Seita.1G054800, Seita.1G100300, Seita.1G268000, Seita.1G300600, Seita.1G304000, Seita.1G346700, Seita.1G346800, Seita.2G026700, Seita.2G090200, Seita.2G153500, Seita.3G024600, Seita.3G083600, Seita.3G083700, Seita.3G086200, Seita.3G127900, Seita.3G223500, Seita.3G236600, Seita.3G323900, Seita.3G325000, Seita.4G098900, Seita.4G161300, Seita.4G182000, Seita.4G182100, Seita.4G182200,
Seita.4G201100, Seita.4G208000, Seita.5G128400, Seita.5G214700, Seita.5G214800, Seita.5G214900, Seita.5G230200, Seita.5G365100, Seita.5G387200, Seita.5G387900, Seita.5G400900, Seita.5G401000, Seita.5G421600, Seita.6G078200, Seita.6G078300, Seita.6G078400, Seita.6G078700, Seita.6G078900, Seita.6G097200, Seita.6G109900, Seita.6G169300, Seita.7G037100, Seita.7G058800, Seita.7G058900, Seita.7G071200,
Seita.7G124300, Seita.7G124400, Seita.7G125900, Seita.7G132700, Seita.7G198600, Seita.7G200400, Seita.7G276700, Seita.7G282600, Seita.7G282700, Seita.7G282800, Seita.7G282900, Seita.7G284100, Seita.8G047400, Seita.8G065400, Seita.8G065700, Seita.8G107500, Seita.9G262100, Seita.9G288200, Seita.9G471700, Seita.J005200

Family (28):
Seita.4G174400, Seita.8G021800, Seita.6G050500, Seita.5G449400, Seita.5G449200, Seita.3G394800, Seita.5G449100, Seita.9G389000, Seita.5G449500, Seita.9G152700, Seita.8G036600, Seita.7G185900, Seita.1G259600, Seita.9G389100, Seita.9G302400, Seita.3G365700, Seita.3G387500, Seita.5G147500, Seita.7G298300, Seita.5G449300, Seita.5G219700, Seita.9G388900, Seita.1G286600, Seita.7G102400, Seita.1G258200,
Seita.5G167000, Seita.9G243900, Seita.9G158500

Borate transporter (3):
Seita.5G124100, Seita.3G333100, Seita.3G103500

Proton:urea symporter (1):
Seita.4G101500

Aromatic amino acid transporter (3):
Seita.2G421700, Seita.2G086200, Seita.9G466400

Cation:chloride co-transporter (2):
Seita.3G275800, Seita.5G025700

MapMan bin: Solute transport > carrier-mediated transport > APC superfamily
Identifier: 24.2.3
Parent bin: Solute transport > carrier-mediated transport
Child terms with annotated genes: Solute transport > carrier-mediated transport > APC superfamily > SulP family (12); Solute transport > carrier-mediated transport > APC superfamily > metal cation transporter (NRAMP) (8); Solute transport > carrier-mediated transport > APC superfamily > potassium cation transporter (HAK/KUP/KT) (29); Solute transport > carrier-mediated transport > APC superfamily > NCS-1 family (2); Solute transport > carrier-mediated transport > APC superfamily > NCS-2 family (14); Solute transport > carrier-mediated transport > APC superfamily > AAAP family (70); Solute transport > carrier-mediated transport > APC superfamily > APC family (28); Solute transport > carrier-mediated transport > APC superfamily > borate transporter (BOR) (3); Solute transport > carrier-mediated transport > APC superfamily > proton:urea symporter (DUR) (1); Solute transport > carrier-mediated transport > APC superfamily > aromatic amino acid transporter (HAAAP) (3); Solute transport > carrier-mediated transport > APC superfamily > cation:chloride co-transporter (CCC) (2)
